# Protein biosynthesis > organelle machinery > mitochondrial ribosome biogenesis > small ribosomal subunit proteome > component mS83

Organism: Arabidopsis thaliana
Source: MapMan bin assignment (MapMan store resource 532)

Genes assigned to this bin (2):
- AT4G15640 (adenylyl cyclase)
- AT3G21465 (adenylyl cyclase)

Identifier: 17.6.1.3.33
Parent bin: Protein biosynthesis > organelle machinery > mitochondrial ribosome biogenesis > small ribosomal subunit proteome
